7,8-dihydroneopterin triphosphate biosynthesis in Chrysemys picta bellii

Class: Cofactor biosynthesis. Proteins placed by automatic annotation (unreviewed entries).

Sub-pathway: 7,8-dihydroneopterin triphosphate from GTP
Step 1 of 1: GTP cyclohydrolase I (EC 3.5.4.16). Genes: LOC101953045 (A0A8C3FE52), GCH1 (A0A8C3I4U3)
  GTP + H2O = 7,8-dihydroneopterin 3'-triphosphate + formate + H(+) [RHEA:17473]
